Serpina1
Organism: Rattus norvegicus
Protein name: Alpha-1-antiproteinase

Receptors in cell-cell communication lists:
- Lrp1 (Prolow-density lipoprotein receptor-related protein 1): listed by ConnectomeDB2025; inferred from the human pair; PMID 8626456